Organism: Beta vulgaris subsp. vulgaris
Source: MapMan bin assignment (MapMan store resource 534)

Nicotinamidase (3):
bv6_133760_mfru, bv9_202870_yetx, bv9_221460_zwrp

Nicotinate phosphoribosyltransferase (1):
bv_008600_cxxq

MapMan bin: Coenzyme metabolism > NAD/NADP biosynthesis > Preiss-Handler salvage pathway
Identifier: 7.9.2
Parent bin: Coenzyme metabolism > NAD/NADP biosynthesis
Child terms with annotated genes: Coenzyme metabolism > NAD/NADP biosynthesis > Preiss-Handler salvage pathway > nicotinamidase (NIC) (3); Coenzyme metabolism > NAD/NADP biosynthesis > Preiss-Handler salvage pathway > nicotinate phosphoribosyltransferase (NAPRT) (1)
